A KEGG organism pathway
Organism: Rhodothermaceae bacterium RA (Prokaryotes > Bacteria > Rhodothermota > unclassified Rhodothermaceae)
Genes are placed on KEGG's reference pathway by orthology. The organism may not use every step.

Genes:
* AWN76_008655: aspartate racemase [K01779; EC 5.1.1.13]

Name of this pathway: Nonribosomal peptide structures - Rhodothermaceae bacterium RA
KEGG pathway rbar01054
Class: Metabolism > Metabolism of terpenoids and polyketides
